Sulfur relay system - Spiroplasma mirum ATCC 29335 SMCA
KEGG pathway smia04122
Organism: Spiroplasma mirum ATCC 29335 SMCA (Prokaryotes > Bacteria > Mycoplasmatota > Spiroplasma)
The steps and any description are KEGG's general ones. This genome's genes are matched to them by orthology.
Class: Genetic Information Processing > Folding, sorting and degradation

[Genes]
* P344_03880: hypothetical protein [K00566; EC 2.8.1.13]
* P344_05595: hypothetical protein [K03151; EC 2.8.1.4]
